Gut microbiome atlas model msp_0526: Pentose and glucuronate interconversions
Organism: unclassified Clostridiales 4 (metagenomic species pangenome msp_0526)
6 reactions.
The model file names no subsystems; reactions are grouped by the subsystem or pathway that their identifiers have in BiGG, VMH, KEGG or MetaCyc, so a group may be only a fragment of its pathway.

1. UTP:alpha-D-glucose-1-phosphate uridylyltransferase (rxn00213), EC 2.7.7.9
   UTP + Glucose-1-phosphate <-> PPi + UDP-glucose  (cytosol)

2. UDPglucose:NAD+ oxidoreductase (rxn00211), EC 1.1.1.22
   H2O + 2 NAD + UDP-glucose -> 2 NADH + 3 H+ + UDPglucuronate  (cytosol)

3. Xylitol:NADP+ oxidoreductase (rxn01043), EC 1.1.1.21
   NADPH + H+ + Xylose -> NADP + Xylitol  (cytosol)

4. 2-Dehydro-3-deoxy-D-gluconate:NAD+ 5-oxidoreductase (rxn01124), EC 1.1.1.125, 1.1.1.127
   NADH + H+ + 2,5-Diketo-3-deoxy-D-gluconate -> NAD + 2-keto-3-deoxygluconate  (cytosol)

5. D-mannonate hydro-lyase (rxn03885), EC 4.2.1.8
   D-Mannonate -> H2O + 2-keto-3-deoxygluconate  (cytosol)

6. beta-D-Glucuronoside glucuronosohydrolase (rxn06005), EC 3.2.1.31
   H2O + Glucuronide -> Alcohol + Glucuronate  (cytosol)